Alanine, aspartate and glutamate metabolism - Acinetobacter larvae
KEGG pathway ala00250
Organism: Acinetobacter larvae (Prokaryotes > Bacteria > other Gammaproteobacteria > Acinetobacter)
Derived from the reference map by orthology, which does not show that the pathway is active here.
Class: Metabolism > Amino acid metabolism

GABA (gamma-Aminobutyrate) shunt (module M00027, partly present)
1. L-Glutamate => 4-Aminobutanoate. Reaction R00261. No gene is listed for this step.
2. 4-Aminobutanoate <=> Succinate semialdehyde. 4-Aminobutanoate + 2-Oxoglutarate <=> Succinate semialdehyde + L-Glutamate (R01648, EC 2.6.1.19). Catalysed by 4-aminobutyrate aminotransferase: BFG52_12675; 4-aminobutyrate aminotransferase / (S)-3-amino-2-methylpropionate transaminase / 5-aminovalerate transaminase: BFG52_03675.
3. Succinate semialdehyde => Succinate. Succinate semialdehyde + NAD+ + H2O <=> Succinate + NADH + H+ (R00713, EC 1.2.1.16). Catalysed by succinate-semialdehyde dehydrogenase / glutarate-semialdehyde dehydrogenase: gabD (BFG52_04930), gabD (BFG52_12670). Alternatively: Succinate semialdehyde + NADP+ + H2O <=> Succinate + NADPH + H+ (R00714, EC 1.2.1.16, 1.2.1.79). Catalysed by succinate-semialdehyde dehydrogenase / glutarate-semialdehyde dehydrogenase: gabD.

Further reactions
  L-Glutamate <=> Ammonia + 2-Oxoglutarate. L-Glutamate + NAD+ + H2O <=> 2-Oxoglutarate + Ammonia + NADH + H+ (R00243, EC 1.4.1.3). Catalysed by glutamate dehydrogenase (NAD(P)+): BFG52_11655.
  L-Glutamate <=> Ammonia + 2-Oxoglutarate. L-Glutamate + NADP+ + H2O <=> 2-Oxoglutarate + Ammonia + NADPH + H+ (R00248, EC 1.4.1.13, 1.4.1.3, 1.4.1.4). Catalysed by glutamate dehydrogenase (NAD(P)+): BFG52_11655; glutamate dehydrogenase (NADP+): BFG52_05205; glutamate synthase (NADPH) large chain: BFG52_02250; glutamate synthase (NADPH) small chain: BFG52_02255.
  L-Glutamine + 2-Oxoglutarate => L-Glutamate. 2 L-Glutamate + NADP+ <=> L-Glutamine + 2-Oxoglutarate + NADPH + H+ (R00114, EC 1.4.1.13). Catalysed by glutamate synthase (NADPH) large chain: BFG52_02250; glutamate synthase (NADPH) small chain: BFG52_02255.
  L-Glutamate => L-Glutamine. ATP + L-Glutamate + Ammonia <=> ADP + Orthophosphate + L-Glutamine (R00253, EC 6.3.1.2). Catalysed by glutamine synthetase: BFG52_09130.
  L-Glutamine => Ammonia + L-Glutamate. L-Glutamine + H2O <=> L-Glutamate + Ammonia (R00256, EC 3.5.1.38, 6.3.5.5). Catalysed by carbamoyl-phosphate synthase large subunit: BFG52_04715; carbamoyl-phosphate synthase small subunit: BFG52_04720; glutamin-(asparagin-)ase: BFG52_08885.
  L-Glutamine => Carbamoyl phosphate. 2 ATP + L-Glutamine + HCO3- + H2O <=> 2 ADP + Orthophosphate + L-Glutamate + Carbamoyl phosphate (R00575, EC 6.3.5.5). Catalysed by carbamoyl-phosphate synthase large subunit: BFG52_04715; carbamoyl-phosphate synthase small subunit: BFG52_04720.
  L-Glutamine => D-Glucosamine 6-phosphate. L-Glutamine + D-Fructose 6-phosphate <=> L-Glutamate + D-Glucosamine 6-phosphate (R00768, EC 2.6.1.16). Catalysed by glutamine---fructose-6-phosphate transaminase (isomerizing): BFG52_16360.
  L-Glutamine => 5-Phosphoribosylamine. 5-Phosphoribosylamine + Diphosphate + L-Glutamate <=> L-Glutamine + 5-Phospho-alpha-D-ribose 1-diphosphate + H2O (R01072, EC 2.4.2.14). Catalysed by amidophosphoribosyltransferase: BFG52_06745.
  (S)-1-Pyrroline-5-carboxylate <=> L-Glutamate. (S)-1-Pyrroline-5-carboxylate + NAD+ + 2 H2O <=> L-Glutamate + NADH + H+ (R00707, EC 1.2.1.88). Catalysed by RHH-type transcriptional regulator, proline utilization regulon repressor / proline dehydrogenase / delta 1-pyrroline-5-carboxylate dehydrogenase: putA (BFG52_09330).
  (S)-1-Pyrroline-5-carboxylate <=> L-Glutamate. (S)-1-Pyrroline-5-carboxylate + NADP+ + 2 H2O <=> L-Glutamate + NADPH + H+ (R00708, EC 1.2.1.88). Catalysed by RHH-type transcriptional regulator, proline utilization regulon repressor / proline dehydrogenase / delta 1-pyrroline-5-carboxylate dehydrogenase: putA.
  L-Alanine <=> Pyruvate. L-Alanine + 2-Oxoglutarate <=> Pyruvate + L-Glutamate (R00258, EC 2.6.1.2). Catalysed by alanine-synthesizing transaminase: BFG52_08880.
  L-Aspartate <=> Oxaloacetate. L-Aspartate + 2-Oxoglutarate <=> Oxaloacetate + L-Glutamate (R00355, EC 2.6.1.1). Catalysed by aspartate aminotransferase: BFG52_09940.
  L-Aspartate => Oxaloacetate. L-Aspartate + H2O + Oxygen <=> Oxaloacetate + Ammonia + Hydrogen peroxide (R00357, EC 1.4.3.16). Catalysed by L-aspartate oxidase: BFG52_04505.
  L-Asparagine => L-Aspartate. L-Asparagine + H2O <=> L-Aspartate + Ammonia (R00485, EC 3.5.1.1, 3.5.1.38). Catalysed by L-asparaginase: BFG52_01800; glutamin-(asparagin-)ase: BFG52_08885.
  L-Aspartate <=> D-Aspartate (R00491, EC 5.1.1.13). Catalysed by aspartate racemase: BFG52_04290.
  L-Aspartate => N6-(1,2-Dicarboxyethyl)-AMP. GTP + IMP + L-Aspartate <=> GDP + Orthophosphate + N6-(1,2-Dicarboxyethyl)-AMP (R01135, EC 6.3.4.4). Catalysed by adenylosuccinate synthase: BFG52_12040.
  N6-(1,2-Dicarboxyethyl)-AMP => Fumarate. N6-(1,2-Dicarboxyethyl)-AMP <=> Fumarate + AMP (R01083, EC 4.3.2.2). Catalysed by adenylosuccinate lyase: BFG52_11890.
  L-Aspartate => N-Carbamoyl-L-aspartate. Carbamoyl phosphate + L-Aspartate <=> Orthophosphate + N-Carbamoyl-L-aspartate (R01397, EC 2.1.3.2). Catalysed by aspartate carbamoyltransferase catalytic subunit: BFG52_06670.
  L-Aspartate => N-(L-Arginino)succinate. ATP + L-Citrulline + L-Aspartate <=> AMP + Diphosphate + N-(L-Arginino)succinate (R01954, EC 6.3.4.5). Catalysed by argininosuccinate synthase: BFG52_12280.
  N-(L-Arginino)succinate => Fumarate. N-(L-Arginino)succinate <=> Fumarate + L-Arginine (R01086, EC 4.3.2.1). Catalysed by argininosuccinate lyase: BFG52_15165.
